Pantothenate and CoA biosynthesis in Candidatus Lachnocurva vaginae
Subsystem of 699240.12 (emmamglass/Bacterial_Pathogens_GENRE_Database), a genome-scale metabolic model of Candidatus Lachnocurva vaginae. It holds 9 reactions and 6 genes.
The model file names no subsystems; reactions are grouped by the subsystem or pathway that their identifiers have in BiGG, VMH, KEGG or MetaCyc, so a group may be only a fragment of its pathway.
The model names genes by KEGG entries, such as rum:CK1_06180. These are probably homologs, not this organism's own genes.

- Pantetheine + ATP <=> Phosphopantetheine + ADP + H+ in the cytosol. ATP:pantothenate 4'-phosphotransferase (EC 2.7.1.33, 2.7.1.34), encoded by rum:CK1_06180.
- ATP + Phosphopantetheine => PPi + Dephospho-CoA in the cytosol. Pantetheine-Phosphate Adenylyltransferase (EC 2.7.7.3), encoded by rix:RO1_13990.
- ATP + Dephospho-CoA => ADP + CoA + H+ in the cytosol. Dephospho-Coa Kinase (EC 2.7.1.24), encoded by cls:CXIVA_20550.
- PAN + ATP <=> 4-phosphopantothenate + ADP + H+ in the cytosol. ATP:pantothenate 4'-phosphotransferase (EC 2.7.1.33), encoded by rum:CK1_06180.
- N-Pantothenoylcysteine + ATP <=> (R)-4'-Phosphopantothenoyl-L-cysteine + ADP + H+ in the cytosol. ATP:pantothenate 4'-phosphotransferase (EC 2.7.1.33), encoded by rum:CK1_06180.
- apo-ACP + CoA <=> Adenosine 3-5-bisphosphate + ACP in the cytosol. CoA:apo-[acyl-carrier-protein] pantetheinephosphotransferase (EC 2.7.8.-, 2.7.8.7), encoded by bhu:bhn_I0974.
- H2O + 3-Methyl-2-oxobutanoate + 5-10-Methylenetetrahydrofolate <=> Tetrahydrofolate + 2-Dehydropantoate in the cytosol. Dehydropantoate Hydroxymethyltransferase (EC 2.1.2.11), no gene assigned.
- Pantoate + NADP <=> NADPH + 2-Dehydropantoate + H+ in the cytosol. (R)-Pantoate:NADP+ 2-oxidoreductase (EC 1.1.1.169), encoded by sdz:Asd1617_00381 or sdq:SDSE167_0876.
- H2O + PAN <=> beta-Alanine + Pantoate in the cytosol. Pantothenate amidohydrolase (EC 3.5.1.22), no gene assigned.

Genes: sdz:Asd1617_00381, sdq:SDSE167_0876, rum:CK1_06180, cls:CXIVA_20550, bhu:bhn_I0974, rix:RO1_13990